EMBL GEMs Gordonia bronchialis DSM 43247: genome-scale metabolic model of Gordonia bronchialis DSM 43247
Built automatically with CarveMe from the RefSeq genome (Machado et al. 2018, PMID 30192979).

The model has 1357 reactions, 974 metabolites and 855 genes. Metabolites by compartment: cytosol 741, extracellular space 127, periplasm 106.
The model file names no subsystems; reactions are grouped by the subsystem or pathway that their identifiers have in BiGG, VMH, KEGG or MetaCyc, so a group may be only a fragment of its pathway.

Subsystems (reactions, genes):
- Exchange and demand reactions: 127, 0
- Cofactor and Prosthetic Group Biosynthesis: 125, 121
- Transport, Inner Membrane: 87, 42
- Nucleotide Salvage Pathway: 87, 58
- Transport: 78, 65
- Alternate Carbon Metabolism: 69, 59
- Cell Envelope Biosynthesis: 62, 44
- Glycerophospholipid metabolism: 59, 21
- Membrane Lipid Metabolism: 38, 29
- Inorganic Ion Transport and Metabolism: 34, 18
- Transport, Outer Membrane Porin: 30, 1
- Transport, extracellular: 30, 19
- Arginine and proline metabolism: 29, 26
- Oxidative Phosphorylation: 24, 44
- Reactions with no subsystem: 22, 16
- Purine and Pyrimidine Biosynthesis: 21, 22
- Methionine Metabolism: 20, 20
- Glycolysis / Gluconeogenesis: 20, 30
- Valine, leucine, and isoleucine metabolism: 19, 17
- Aromatic Compounds Degradation, Toluene Pathway: 18, 11
- Tyrosine, Tryptophan, and Phenylalanine Metabolism: 18, 18
- Citric Acid Cycle: 16, 23
- Folate Metabolism: 16, 13
- Threonine and Lysine Metabolism: 13, 15
- Pyruvate metabolism: 11, 18
- Histidine metabolism: 11, 13
- Cysteine Metabolism: 9, 15
- Redox Metabolism: 9, 11
- Aromatic Compound degradation: 9, 4
- Fatty Acid Metabolism: 9, 8
- Pentose phosphate pathway: 9, 9
- Carbohydrates and related molecules: 8, 3
- Transport, Outer Membrane: 8, 1
- Glycine and Serine Metabolism: 8, 10
- Phosphate and sulfur: 8, 2
- Anaplerotic Reactions: 8, 8
- Aromatic Compounds Degradation, B Ketoadipate pathway: 7, 7
- Nitrogen metabolism: 7, 5
- Vitamins and Cofactor Biosynthesis: 6, 4
- Alanine and Aspartate Metabolism: 6, 10
- Lysine metabolism: 6, 6
- 4 hydroxyphenylacetate catabolism: 5, 3
- Lipids: 5, 5
- Sulfur metabolism: 5, 4
- Methylglyoxal Metabolism: 5, 5
- Glutamate metabolism: 5, 8
- Amino acids and related molecules: 5, 3
- Polyprenyl Metabolism: 4, 1
- Pyrimidine metabolism: 4, 3
- Valine, leucine and isoleucine degradation: 4, 3
- Tyrosine metabolism: 3, 3
- Fatty Acid Degradation: 3, 8
- Propanoate metabolism: 3, 12
- Butanoate metabolism: 3, 5
- Murein Recycling: 3, 2
- TCA cycle: 3, 7
- Amino Acid Metabolism: 3, 5
- Glycerolipid metabolism: 3, 4
- Other Amino Acid Metabolism: 3, 4
- Glycine, serine and threonine metabolism: 3, 4
- Fatty acid activation: 3, 7
- Membrane bioenergetics: 3, 1
- Glycine, serine, alanine, and threonine metabolism: 3, 2
- Central Metabolism: 3, 6
- Mannan Metabolism: 3, 1
- Murein Biosynthesis: 3, 2
- PHAs Metabolism: 2, 1
- Nucleotide Metabolism: 2, 2
- Purine synthesis: 2, 1
- Purine metabolism: 2, 2
- Riboflavin metabolism: 2, 3
- Galactose metabolism: 2, 0
- Glyoxylate and dicarboxylate metabolism: 2, 4
- Channel-type facilitator: 2, 4
- Starch and sucrose metabolism: 2, 2
- Sugar Metabolism: 2, 2
- NAD Metabolism: 2, 1
- Biomass and maintenance functions: 2, 3
- Gluconeogenesis: 2, 1
- Respiration: 2, 2
- Cofactor Metabolism: 2, 2
- Benzoate degradation: 1, 4
- Urea cycle and metabolism of amino groups: 1, 1
- Aminosugars metabolism: 1, 1
- Transport of unknown mechanism: 1, 0
- Thiamine metabolism: 1, 1
- IMP Biosynthesis: 1, 2
- Ubiquinone Biosynthesis: 1, 1
- Alternate Carbon and Nitrogen source, Amines and Polyamines Metabolism: 1, 2
- Folate biosynthesis: 1, 0
- UTP/CTP de novo Synthesis: 1, 1
- Methane metabolism: 1, 2
- Photosynthesis: 1, 0
- One carbon pool by folate: 1, 1
- Glyoxylate Metabolism: 1, 1
- Glutathione metabolism: 1, 2
- Terpenoid backbone biosynthesis: 1, 1
- Citrate cycle (TCA cycle): 1, 1
- ICIT transport: 1, 1
- Laminarine Metabolism: 1, 1
- Fructose and mannose metabolism: 1, 1
- Inositol phosphate metabolism: 1, 1
- 1 2 Propanediol Catabolism: 1, 1
- Inositol Metabolism: 1, 3
- Nicotinate and nicotinamide metabolism: 1, 1
- Other: 1, 0
- Nitrite metabolism: 1, 1
- CoA Biosynthesis: 1, 1
- Vitamin B6 metabolism: 1, 1
- Pyridoxine Metabolism: 1, 1
- Nucleotides: 1, 2
- Oxidoreduction of electron transfer metabolites: 1, 1
- Energy Metabolism: 1, 1
- Cofactor and Prosthetic Group Metabolism: 1, 5
- Tryptophan metabolism: 1, 2
- UREA CYCLE: 1, 3
- Nucleotides and nucleic acids: 1, 4

Biomass reaction Biomass reaction: 0.000215957 10-Formyltetrahydrofolate + 0.497466 L-Alanine + 0.000215957 S-Adenosyl-L-methionine + 0.286451 L-Arginine + 0.233442 L-Asparagine + 0.233442 L-Aspartate + 52.4155 ATP + 0.00504062 Calcium + 0.00504062 Chloride + 0.000557809 Coenzyme A + 9.68419e-05 Co2+ + 0.129292 CTP + 0.000686609 Cu2+ + 0.0886878 L-Cysteine + 0.0253397 DATP + 0.0261638 DCTP + 0.0261638 DGTP + 0.0253397 DTTP + 0.000215957 Flavin adenine dinucleotide oxidized + 0.00650293 Fe2+ + 0.00756142 Fe3+ + 0.254849 L-Glutamine + 0.254849 L-Glutamate + 0.59329 Glycine + 0.208303 GTP + 47.0666 H2O + 0.0917461 L-Histidine + 0.281354 L-Isoleucine + 0.189029 Potassium + 0.436303 L-Leucine + 0.332324 L-Lysine + 0.148832 L-Methionine + 0.00840103 Magnesium + 0.000215957 5,10-Methylenetetrahydrofolate + 0.000669178 Mn2+ + 9.68419e-05 Menaquinol 8 + 0.00177318 Nicotinamide adenine dinucleotide + 0.000432883 Nicotinamide adenine dinucleotide phosphate + 0.179414 L-Phenylalanine + 0.214074 L-Proline + 0.000215957 Pyridoxal 5'-phosphate + 0.000215957 Riboflavin + 0.208977 L-Serine + 0.004201 Sulfate + 0.000215957 5,6,7,8-Tetrahydrofolate + 0.000215957 Thiamine diphosphate + 0.245675 L-Threonine + 0.0550478 L-Tryptophan + 0.133541 L-Tyrosine + 0.0968419 Undecaprenyl-diphospho-N-acetylmuramoyl-(N-acetylglucosamine)-L-ala-D-glu-meso-2,6-diaminopimeloyl-D-ala-D-ala + 0.139553 UTP + 0.409798 L-Valine + 0.000330231 Zinc => 52.2462 ADP + 52.2462 H+ + 52.242 Phosphate + 0.749462 Diphosphate